Organism: Cenchrus purpureus
Source: MapMan bin assignment (PLAZA 5.0)

Genes assigned to this bin (2):
- GWHGAORA050260
- GWHGAORA020559

MapMan bin: Polyamine metabolism > cadaverine biosynthesis > lysine decarboxylase
Identifier: 8.3.1
Parent bin: Polyamine metabolism > cadaverine biosynthesis
